# Lysine degradation - Winslowiella toletana
KEGG pathway eto00310
Organism: Winslowiella toletana (Prokaryotes > Bacteria > Enterobacteria > Winslowiella)
Derived from the reference map by orthology, which does not show that the pathway is active here.
Class: Metabolism > Amino acid metabolism

[Reactions]
5-Aminopentanoate <=> 5-Oxopentanoate. 5-Aminopentanoate + 2-Oxoglutarate <=> 5-Oxopentanoate + L-Glutamate (R02274, EC 2.6.1.48). Catalysed by 4-aminobutyrate aminotransferase / (S)-3-amino-2-methylpropionate transaminase / 5-aminovalerate transaminase: gabT (RIN69_14690).
5-Oxopentanoate <=> Glutarate. 5-Oxopentanoate + NAD+ + H2O <=> Glutarate + NADH + H+ (R02401, EC 1.2.1.20). Catalysed by succinate-semialdehyde dehydrogenase / glutarate-semialdehyde dehydrogenase: RIN69_02325, RIN69_08550.
Crotonoyl-CoA => (S)-3-Hydroxybutanoyl-CoA. (S)-3-Hydroxybutanoyl-CoA <=> Crotonoyl-CoA + H2O (R03026, EC 4.2.1.17). Catalysed by 3-hydroxyacyl-CoA dehydrogenase / enoyl-CoA hydratase / 3-hydroxybutyryl-CoA epimerase: fadJ (RIN69_15825); 3-hydroxyacyl-CoA dehydrogenase / enoyl-CoA hydratase / 3-hydroxybutyryl-CoA epimerase / enoyl-CoA isomerase: fadB (RIN69_21125).
(S)-3-Hydroxybutanoyl-CoA <=> Acetoacetyl-CoA. (S)-3-Hydroxybutanoyl-CoA + NAD+ <=> Acetoacetyl-CoA + NADH + H+ (R01975, EC 1.1.1.35). Catalysed by 3-hydroxyacyl-CoA dehydrogenase / enoyl-CoA hydratase / 3-hydroxybutyryl-CoA epimerase: fadJ; 3-hydroxyacyl-CoA dehydrogenase / enoyl-CoA hydratase / 3-hydroxybutyryl-CoA epimerase / enoyl-CoA isomerase: fadB.
2-Oxoadipate => (R)-2-Hydroxyglutarate. 2-Oxoadipate + Oxygen <=> (R)-2-Hydroxyglutarate + CO2 (R13011, EC 1.13.11.93). Catalysed by 2-oxoadipate dioxygenase/decarboxylase: RIN69_11910.
(R)-2-Hydroxyglutarate <=> 2-Oxoglutarate (R13036, EC 1.1.-.-). Catalysed by (R)-2-hydroxyglutarate dehydrogenase: RIN69_10615.
[Dihydrolipoyllysine-residue succinyltransferase] S-glutaryldihydrolipoyllysine => Glutaryl-CoA. Glutaryl-CoA + Enzyme N6-(dihydrolipoyl)lysine <=> CoA + [Dihydrolipoyllysine-residue succinyltransferase] S-glutaryldihydrolipoyllysine (R02571, EC 2.3.1.61). Catalysed by 2-oxoglutarate dehydrogenase E2 component (dihydrolipoamide succinyltransferase): odhB (RIN69_07125).
Enzyme N6-(dihydrolipoyl)lysine => Enzyme N6-(lipoyl)lysine. Enzyme N6-(dihydrolipoyl)lysine + NAD+ <=> Enzyme N6-(lipoyl)lysine + NADH + H+ (R07618, EC 1.8.1.4). Catalysed by dihydrolipoyl dehydrogenase: lpdA (RIN69_04270).
L-Lysine => Cadaverine. L-Lysine <=> Cadaverine + CO2 (R00462, EC 4.1.1.18). Catalysed by lysine decarboxylase: RIN69_04635.
